TRNA-queuosine biosynthesis in Melghirimyces algeriensis

Class: tRNA modification. Proteins placed by automatic annotation (unreviewed entries).

Member: preQ1 synthase (EC 1.7.1.13). Genes: queF (SAMN06264849_102325, A0A521BR26)
  7-aminomethyl-7-carbaguanine + 2 NADP(+) = 7-cyano-7-carbaguanine + 2 NADPH + 3 H(+) [RHEA:13409]
Member: tRNA-guanosine(34) preQ1 transglycosylase (EC 2.4.2.29). Genes: tgt (SAMN06264849_101347, A0A521AUT5)
  7-aminomethyl-7-carbaguanine + guanosine(34) in tRNA = 7-aminomethyl-7-carbaguanosine(34) in tRNA + guanine [RHEA:24104]
Member: S-adenosylmethionine:tRNA ribosyltransferase-isomerase (EC 2.4.99.17). Genes: queA (SAMN06264849_101346, A0A521AUR4)
  7-aminomethyl-7-carbaguanosine(34) in tRNA + S-adenosyl-L-methionine = epoxyqueuosine(34) in tRNA + adenine + L-methionine + 2 H(+) [RHEA:32155]
